EMBL GEMs Tsukamurella paurometabola DSM 20162: Glutamate metabolism
Organism: Tsukamurella paurometabola DSM 20162
4 reactions and 5 genes.
The model file names no subsystems; reactions are grouped by the subsystem or pathway that their identifiers have in BiGG, VMH, KEGG or MetaCyc, so a group may be only a fragment of its pathway.

1. Glutaminase (GLUN), EC 6.3.5.5
   L-Glutamine + H2O -> L-Glutamate + Ammonium  (cytosol)
   Genes: WP_013125129.1

2. Glutamate Decarboxylase (GLUDC), EC 4.1.1.15
   L-Glutamate + H+ -> 4-Aminobutanoate + CO2  (cytosol)
   Genes: WP_013126268.1

3. Glutamate dehydrogenase  NAD (GLUDxi), EC 1.4.1.4
   L-Glutamate + H2O + NAD+ -> 2-Oxoglutarate + H+ + NADH + Ammonium  (cytosol)
   Genes: WP_013126051.1

4. Glutamate synthase (NADPH) (GLUSy), EC 1.4.1.13
   2-Oxoglutarate + L-Glutamine + H+ + NADPH -> 2 L-Glutamate + NADP+  (cytosol)
   Genes: WP_013124816.1 and WP_013124817.1

Genes: WP_013126268.1, WP_013126051.1, WP_013125129.1, WP_013124816.1, WP_013124817.1